Organism: Phytomonospora endophytica. Proteins placed by automatic annotation (unreviewed entries).

Member: phosphoenolpyruvate carboxykinase (GTP) (EC 4.1.1.32). Genes: pckG (HNR73_004327, A0A841FJV0)
  oxaloacetate + GTP = phosphoenolpyruvate + GDP + CO2 [RHEA:10388]
Member: fructose-bisphosphatase (EC 3.1.3.11). Genes: HNR73_004314 (A0A841FNH7)
  beta-D-fructose 1,6-bisphosphate + H2O = beta-D-fructose 6-phosphate + phosphate [RHEA:11064]
Member: triose-phosphate isomerase (EC 5.3.1.1). Genes: tpiA (HNR73_003494, A0A841FUI1), HNR73_005635 (A0A841FWN9)
  D-glyceraldehyde 3-phosphate = dihydroxyacetone phosphate [RHEA:18585]

Pathway: gluconeogenesis (carbohydrate biosynthesis) in Phytomonospora endophytica.
